Organism: Fragaria vesca
Source: MapMan bin assignment (PLAZA 5.0)

Glucosylceramidase (2):
FvH4_4g00440 FvH4_5g39140

Ceramidase activities (3):
FvH4_3g37680 FvH4_3g01070 FvH4_3g05570

Sphingosine kinase (1):
FvH4_3g04090

Sphingosine-1-phosphate lyase (1):
FvH4_4g23470

MapMan bin: Lipid metabolism > lipid degradation > sphingolipid degradation
Identifier: 5.7.5
Parent bin: Lipid metabolism > lipid degradation
Child terms with annotated genes: Lipid metabolism > lipid degradation > sphingolipid degradation > glucosylceramidase (GCD) (2); Lipid metabolism > lipid degradation > sphingolipid degradation > ceramidase activities (3); Lipid metabolism > lipid degradation > sphingolipid degradation > sphingosine kinase (1); Lipid metabolism > lipid degradation > sphingolipid degradation > sphingosine-1-phosphate lyase (1)
